L-isoleucine biosynthesis II in Fistulifera solaris
Subsystem of phaeogem Fistulifera solaris, a genome-scale metabolic model of Fistulifera solaris. It holds 4 reactions and 18 genes.

1. 2-aceto-2-hydroxy-butyrate synthase
   H+ + pyruvate + 2-oxobutanoate → (S)-2-aceto-2-hydroxybutanoate + CO2  (cytosol)
   Genes: (FisN_1Lh101 and FisN_1Hh101) or (FisN_9Hh042 and FisN_9Lh042)

2. branched-chain amino acid aminotransferase
   L-isoleucine + 2-oxoglutarate ⇌ L-glutamate + (3S)-3-methyl-2-oxopentanoate  (cytosol)
   Genes: (FisN_5Hh102 and FisN_5Lh102) or (FisN_11Lh347 and FisN_11Hh347) or (FisN_12Hh339 and FisN_12Lh339) or (FisN_1Hh304) or (FisN_1Lh304)

3. 2,3-Dihydroxy-3-methylvalerate dehydratase
   (R)-2,3-dihydroxy-3-methylpentanoate → (3S)-3-methyl-2-oxopentanoate + H2O  (cytosol)
   Genes: FisN_27Hh073 and FisN_27Lh073

4. (R)-2-Methylmalate hydro-lyase
   (R)-citramalate ⇌ citraconate + H2O  (cytosol)
   Genes: (FisN_6Lh385 and FisN_6Hh385) or (FisN_6Hh354 and FisN_6Lh354)

Genes: FisN_1Lh101, FisN_1Hh101, FisN_9Hh042, FisN_9Lh042, FisN_5Hh102, FisN_5Lh102, FisN_11Lh347, FisN_11Hh347, FisN_12Hh339, FisN_12Lh339, FisN_1Hh304, FisN_1Lh304, FisN_27Hh073, FisN_27Lh073, FisN_6Lh385, FisN_6Hh385, FisN_6Hh354, FisN_6Lh354